Organism: Georgenia muralis. Proteins placed by automatic annotation (unreviewed entries).

Sub-pathway: D-xylulose 5-phosphate from L-arabinose (bacterial route)
Step 1 of 3: L-arabinose isomerase (EC 5.3.1.4). Genes: araA (EDD32_1890, A0A3N4Z882)
  beta-L-arabinopyranose = L-ribulose [RHEA:14821]
Step 2 of 3: ribulokinase (EC 2.7.1.16). Genes: araB (EDD32_1888, A0A3N4ZNZ9)
  L-ribulose + ATP = L-ribulose 5-phosphate + ADP + H(+) [RHEA:22072]
  D-ribulose + ATP = D-ribulose 5-phosphate + ADP + H(+) [RHEA:17601]

Pathway: L-arabinose degradation via L-ribulose (carbohydrate degradation) in Georgenia muralis.
